A KEGG organism pathway
Organism: Nonomuraea coxensis (Prokaryotes > Bacteria > Actinomycetota > Nonomuraea)
Genes are placed on KEGG's reference pathway by orthology. The organism may not use every step.

## Reaction sequence 1
1. Propanoyl-CoA => (S)-Methylmalonyl-CoA. ATP + Propanoyl-CoA + HCO3- <=> ADP + Orthophosphate + (S)-Methylmalonyl-CoA (R01859, EC 6.4.1.3). Catalysed by propionyl-CoA carboxylase beta subunit: accD2 (Nocox_19760); acetyl-CoA/propionyl-CoA/long-chain acyl-CoA carboxylase, biotin carboxylase, biotin carboxyl carrier protein: cfiB1 (Nocox_05380), cfiB2 (Nocox_19770); acetyl-CoA/propionyl-CoA carboxylase carboxyl transferase subunit: accD3 (Nocox_25660), accD6 (Nocox_31040); propionyl-CoA/long-chain acyl-CoA carboxylase carboxyl transferase subunit: accD1 (Nocox_05580).
2. (S)-Methylmalonyl-CoA <=> (R)-Methylmalonyl-CoA. (R)-Methylmalonyl-CoA <=> (S)-Methylmalonyl-CoA (R02765, EC 5.1.99.1). Catalysed by methylmalonyl-CoA/ethylmalonyl-CoA epimerase: Nocox_08120, Nocox_32370.
3. (R)-Methylmalonyl-CoA <=> Succinyl-CoA (R00833, EC 5.4.99.2). Catalysed by methylmalonyl-CoA mutase: mutA1 (Nocox_17280), mutA2 (Nocox_19775), mutB2 (Nocox_19780).

## Reaction sequence 2 (genes listed for only part of it)
1. L-Leucine <=> 4-Methyl-2-oxopentanoate. L-Leucine + 2-Oxoglutarate <=> 4-Methyl-2-oxopentanoate + L-Glutamate (R01090, EC 2.6.1.42). Catalysed by branched-chain amino acid aminotransferase: ilvE1 (Nocox_27595), ilvE2 (Nocox_27760), ilvE3 (Nocox_35095).
2. 4-Methyl-2-oxopentanoate + Enzyme N6-(lipoyl)lysine => [Dihydrolipoyllysine-residue (2-methylpropanoyl)transferase] S-(3-methylbutanoyl)dihydrolipoyllysine. 4-Methyl-2-oxopentanoate + Thiamin diphosphate <=> 3-Methyl-1-hydroxybutyl-ThPP + CO2 (R07601, EC 1.2.4.4). Catalysed by 2-oxoisovalerate dehydrogenase E1 component subunit alpha: bkdA (Nocox_39335); 2-oxoisovalerate dehydrogenase E1 component subunit beta: bkdB (Nocox_39330); 2-oxoisovalerate dehydrogenase E1 component: pdhB (Nocox_29050). Then: 3-Methyl-1-hydroxybutyl-ThPP + Enzyme N6-(lipoyl)lysine <=> [Dihydrolipoyllysine-residue (2-methylpropanoyl)transferase] S-(3-methylbutanoyl)dihydrolipoyllysine + Thiamin diphosphate (R07602, EC 1.2.4.4). Catalysed by 2-oxoisovalerate dehydrogenase E1 component subunit alpha: bkdA; 2-oxoisovalerate dehydrogenase E1 component subunit beta: bkdB; 2-oxoisovalerate dehydrogenase E1 component: pdhB.
3. [Dihydrolipoyllysine-residue (2-methylpropanoyl)transferase] S-(3-methylbutanoyl)dihydrolipoyllysine => 3-Methylbutanoyl-CoA + Enzyme N6-(dihydrolipoyl)lysine. 3-Methylbutanoyl-CoA + Enzyme N6-(dihydrolipoyl)lysine <=> CoA + [Dihydrolipoyllysine-residue (2-methylpropanoyl)transferase] S-(3-methylbutanoyl)dihydrolipoyllysine (R04097, EC 2.3.1.168). Catalysed by 2-oxoisovalerate dehydrogenase E2 component (dihydrolipoyl transacylase): pdhC2 (Nocox_39325).
4. Enzyme N6-(dihydrolipoyl)lysine => Enzyme N6-(lipoyl)lysine. Enzyme N6-(dihydrolipoyl)lysine + NAD+ <=> Enzyme N6-(lipoyl)lysine + NADH + H+ (R07618, EC 1.8.1.4). Catalysed by dihydrolipoyl dehydrogenase: pdhD (Nocox_14470), lpdC (Nocox_39505).
5. From the product of step 3: 3-Methylbutanoyl-CoA => 3-Methylcrotonyl-CoA. 3-Methylbutanoyl-CoA + FAD <=> 3-Methylcrotonyl-CoA + FADH2 (R04095, EC 1.3.8.7). Catalysed by acyl-CoA dehydrogenase: acrC1 (Nocox_07195), acrC2 (Nocox_18750), acdA8 (Nocox_32350), bbsG2 (Nocox_34475).
6. 3-Methylcrotonyl-CoA => 3-Methylglutaconyl-CoA. ATP + 3-Methylcrotonyl-CoA + HCO3- <=> ADP + Orthophosphate + 3-Methylglutaconyl-CoA (R04138, EC 6.4.1.4). Catalysed by 3-methylcrotonyl-CoA carboxylase alpha subunit: accA3 (Nocox_29025); 3-methylcrotonyl-CoA carboxylase beta subunit: Nocox_29030.
7. 3-Methylglutaconyl-CoA <=> (S)-3-Hydroxy-3-methylglutaryl-CoA. Reaction R02085. No gene is listed for this step.
8. (S)-3-Hydroxy-3-methylglutaryl-CoA => Acetoacetate. (S)-3-Hydroxy-3-methylglutaryl-CoA <=> Acetyl-CoA + Acetoacetate (R01360, EC 4.1.3.4). Catalysed by hydroxymethylglutaryl-CoA lyase: yngG1 (Nocox_12500), yngG2 (Nocox_29020).

## Further reactions
  3-Methyl-2-oxobutanoic acid + Thiamin diphosphate => 2-Methyl-1-hydroxypropyl-ThPP. 3-Methyl-2-oxobutanoic acid + Thiamin diphosphate <=> 2-Methyl-1-hydroxypropyl-ThPP + CO2 (R07599, EC 1.2.4.4). Catalysed by 2-oxoisovalerate dehydrogenase E1 component subunit alpha: bkdA; 2-oxoisovalerate dehydrogenase E1 component subunit beta: bkdB; 2-oxoisovalerate dehydrogenase E1 component: pdhB.
  2-Methyl-1-hydroxypropyl-ThPP + Enzyme N6-(lipoyl)lysine <=> [Dihydrolipoyllysine-residue (2-methylpropanoyl)transferase] S-(2-methylpropanoyl)dihydrolipoyllysine + Thiamin diphosphate (R07600, EC 1.2.4.4). Catalysed by 2-oxoisovalerate dehydrogenase E1 component subunit alpha: bkdA; 2-oxoisovalerate dehydrogenase E1 component subunit beta: bkdB; 2-oxoisovalerate dehydrogenase E1 component: pdhB.
  (S)-3-Methyl-2-oxopentanoic acid + Thiamin diphosphate => 2-Methyl-1-hydroxybutyl-ThPP. (S)-3-Methyl-2-oxopentanoic acid + Thiamin diphosphate <=> 2-Methyl-1-hydroxybutyl-ThPP + CO2 (R07603, EC 1.2.4.4). Catalysed by 2-oxoisovalerate dehydrogenase E1 component subunit alpha: bkdA; 2-oxoisovalerate dehydrogenase E1 component subunit beta: bkdB; 2-oxoisovalerate dehydrogenase E1 component: pdhB.
  Enzyme N6-(lipoyl)lysine + 2-Methyl-1-hydroxybutyl-ThPP => [Dihydrolipoyllysine-residue (2-methylpropanoyl)transferase] S-(2-methylbutanoyl)dihydrolipoyllysine + Thiamin diphosphate. 2-Methyl-1-hydroxybutyl-ThPP + Enzyme N6-(lipoyl)lysine <=> [Dihydrolipoyllysine-residue (2-methylpropanoyl)transferase] S-(2-methylbutanoyl)dihydrolipoyllysine + Thiamin diphosphate (R07604, EC 1.2.4.4). Catalysed by 2-oxoisovalerate dehydrogenase E1 component subunit alpha: bkdA; 2-oxoisovalerate dehydrogenase E1 component subunit beta: bkdB; 2-oxoisovalerate dehydrogenase E1 component: pdhB.
  [Dihydrolipoyllysine-residue (2-methylpropanoyl)transferase] S-(2-methylbutanoyl)dihydrolipoyllysine => (S)-2-Methylbutanoyl-CoA + Enzyme N6-(dihydrolipoyl)lysine. (S)-2-Methylbutanoyl-CoA + Enzyme N6-(dihydrolipoyl)lysine <=> CoA + [Dihydrolipoyllysine-residue (2-methylpropanoyl)transferase] S-(2-methylbutanoyl)dihydrolipoyllysine (R03174, EC 2.3.1.168). Catalysed by 2-oxoisovalerate dehydrogenase E2 component (dihydrolipoyl transacylase): pdhC2.
  (S)-2-Methylbutanoyl-CoA => 2-Methylbut-2-enoyl-CoA. (S)-2-Methylbutanoyl-CoA + Acceptor <=> 2-Methylbut-2-enoyl-CoA + Reduced acceptor (R03172, EC 1.3.8.5, 1.3.8.7). Catalysed by acyl-CoA dehydrogenase: acrC1, acrC2, acdA8, bbsG2; short-chain 2-methylacyl-CoA dehydrogenase: acdA6 (Nocox_29015).
  2-Methylbut-2-enoyl-CoA => (2S,3S)-3-Hydroxy-2-methylbutanoyl-CoA. (2S,3S)-3-Hydroxy-2-methylbutanoyl-CoA <=> 2-Methylbut-2-enoyl-CoA + H2O (R04204, EC 4.2.1.17). Catalysed by enoyl-CoA hydratase: echA5 (Nocox_35370), paaF3 (Nocox_36230).
  2-Methylacetoacetyl-CoA => Propanoyl-CoA + Acetyl-CoA. Propanoyl-CoA + Acetyl-CoA <=> CoA + 2-Methylacetoacetyl-CoA (R00927, EC 2.3.1.16). Catalysed by acetyl-CoA acyltransferase: pcaF1 (Nocox_04060), paaJ1 (Nocox_09745), pcaF2 (Nocox_20905), paaJ3 (Nocox_30035), fadA1 (Nocox_35545).
  Acetyl-CoA <=> Acetoacetyl-CoA. 2 Acetyl-CoA <=> CoA + Acetoacetyl-CoA (R00238, EC 2.3.1.16, 2.3.1.9). Catalysed by acetyl-CoA C-acetyltransferase: pcaF1, paaJ1, pcaF2, fadA1, Nocox_06580, caiD3 (Nocox_06960), Nocox_08125, bktB (Nocox_20975), Nocox_20985, yhfS (Nocox_23425), Nocox_35865, fadA2 (Nocox_37370); acetyl-CoA acyltransferase: pcaF1, paaJ1, pcaF2, paaJ3, fadA1.
  [Dihydrolipoyllysine-residue (2-methylpropanoyl)transferase] S-(2-methylpropanoyl)dihydrolipoyllysine => 2-Methylpropanoyl-CoA + Enzyme N6-(dihydrolipoyl)lysine. 2-Methylpropanoyl-CoA + Enzyme N6-(dihydrolipoyl)lysine <=> CoA + [Dihydrolipoyllysine-residue (2-methylpropanoyl)transferase] S-(2-methylpropanoyl)dihydrolipoyllysine (R02662, EC 2.3.1.168). Catalysed by 2-oxoisovalerate dehydrogenase E2 component (dihydrolipoyl transacylase): pdhC2.
  2-Methylpropanoyl-CoA => 2-Methylprop-2-enoyl-CoA. 2-Methylpropanoyl-CoA + Acceptor <=> 2-Methylprop-2-enoyl-CoA + Reduced acceptor (R02661, EC 1.3.8.5, 1.3.8.7). Catalysed by acyl-CoA dehydrogenase: acrC1, acrC2, acdA8, bbsG2; short-chain 2-methylacyl-CoA dehydrogenase: acdA6.
  2-Methylprop-2-enoyl-CoA => (S)-3-Hydroxyisobutyryl-CoA. 2-Methylprop-2-enoyl-CoA + H2O <=> (S)-3-Hydroxyisobutyryl-CoA (R04224, EC 4.2.1.17). Catalysed by enoyl-CoA hydratase: echA5, paaF3.
  (S)-3-Hydroxyisobutyrate <=> (S)-Methylmalonate semialdehyde. (S)-3-Hydroxyisobutyrate + NAD+ <=> (S)-Methylmalonate semialdehyde + NADH + H+ (R05066, EC 1.1.1.31). Catalysed by 3-hydroxyisobutyrate dehydrogenase: glxR (Nocox_23375).
  (S)-Methylmalonate semialdehyde => Methylmalonate. (S)-Methylmalonate semialdehyde + NAD+ + H2O <=> Methylmalonate + NADH + H+ (R03869, EC 1.2.1.3). Catalysed by aldehyde dehydrogenase (NAD+): aldA1 (Nocox_02980), betB2 (Nocox_11400), ald3 (Nocox_32165), geoB (Nocox_34785).
  3-Methylcrotonyl-CoA <=> 3-Hydroxyisovaleryl-CoA. 3-Hydroxyisovaleryl-CoA <=> 3-Methylcrotonyl-CoA + H2O (R04137, EC 4.2.1.17). Catalysed by enoyl-CoA hydratase: echA5, paaF3.
  Acetoacetate <=> Acetoacetyl-CoA. Succinyl-CoA + Acetoacetate <=> Succinate + Acetoacetyl-CoA (R00410, EC 2.8.3.5). Catalysed by 3-oxoacid CoA-transferase subunit A: scoA (Nocox_28215); 3-oxoacid CoA-transferase subunit B: scoB (Nocox_28220).
  Acetoacetate => Acetoacetyl-CoA. ATP + Acetoacetate + CoA <=> AMP + Diphosphate + Acetoacetyl-CoA (R01357, EC 6.2.1.16). Catalysed by acetoacetyl-CoA synthetase: acsA2 (Nocox_06305).
  L-Valine <=> 3-Methyl-2-oxobutanoic acid. L-Valine + 2-Oxoglutarate <=> 3-Methyl-2-oxobutanoic acid + L-Glutamate (R01214, EC 2.6.1.42). Catalysed by branched-chain amino acid aminotransferase: ilvE1, ilvE2, ilvE3.
  L-Valine <=> 3-Methyl-2-oxobutanoic acid. L-Valine + H2O + NAD+ <=> 3-Methyl-2-oxobutanoic acid + Ammonia + NADH + H+ (R01434, EC 1.4.1.23). Catalysed by valine dehydrogenase (NAD+): vdh5 (Nocox_39445).
  2-Methyl-3-oxopropanoate => Propanoyl-CoA. 2-Methyl-3-oxopropanoate + CoA + NAD+ <=> Propanoyl-CoA + CO2 + NADH + H+ (R00922, EC 1.2.1.27). Catalysed by malonate-semialdehyde dehydrogenase (acetylating) / methylmalonate-semialdehyde dehydrogenase: mmsA (Nocox_09275).
  L-Isoleucine <=> (S)-3-Methyl-2-oxopentanoic acid. L-Isoleucine + 2-Oxoglutarate <=> (S)-3-Methyl-2-oxopentanoic acid + L-Glutamate (R02199, EC 2.6.1.42). Catalysed by branched-chain amino acid aminotransferase: ilvE1, ilvE2, ilvE3.
  L-3-Aminoisobutanoate <=> (S)-Methylmalonate semialdehyde. L-3-Aminoisobutanoate + 2-Oxoglutarate <=> (S)-Methylmalonate semialdehyde + L-Glutamate (R04188, EC 2.6.1.22). Catalysed by 4-aminobutyrate aminotransferase / (S)-3-amino-2-methylpropionate transaminase / 5-aminovalerate transaminase: davT (Nocox_09290).

The pathway described above: Valine, leucine and isoleucine degradation - Nonomuraea coxensis
KEGG pathway ncx00280
Class: Metabolism > Amino acid metabolism

## Modules complete in this genome
  Propanoyl-CoA metabolism, propanoyl-CoA => succinyl-CoA (M00741)
